Galactose metabolism in Longibaculum muris DSM 29487
Subsystem of AGORA2 Longibaculum muris DSM 29487, a genome-scale metabolic model of Longibaculum muris DSM 29487, version 2.01. It holds 6 reactions and 8 genes.
Reactions are grouped by the subsystem they have in other AGORA2 strains.

1. b-galactosidase (LACZ), EC 3.2.1.23
   Water + Lactose → D-Galactose + D-glucose  (cytoplasm)
   Genes: Longibaculum_muris_DSM_29487__.RAST.CDS.84 or Longibaculum_muris_DSM_29487__.RAST.CDS.707

2. Galactokinase (GALK), EC 2.7.1.6
   ATP + D-Galactose → ADP + D-galactopyranose 1-phosphate + proton  (cytoplasm)
   Genes: Longibaculum_muris_DSM_29487__.RAST.CDS.1376

3. Galactose-1-Phosphate Uridylyltransferase (GALT), EC 2.7.7.10, 2.7.7.64
   D-galactopyranose 1-phosphate + proton + UTP ⇌ Diphosphate + UDP-D-galactose(2-)  (cytoplasm)
   Genes: Longibaculum_muris_DSM_29487__.RAST.CDS.1374

4. UDPglucose 4-Epimerase (UDPG4E), EC 5.1.3.2
   UDPglucose ⇌ UDP-D-galactose(2-)  (cytoplasm)
   Genes: Longibaculum_muris_DSM_29487__.RAST.CDS.1434 or Longibaculum_muris_DSM_29487__.RAST.CDS.1168 or Longibaculum_muris_DSM_29487__.RAST.CDS.192

5. UDPglucose-Hexose-1-Phosphate Uridylyltransferase (UGLT), EC 2.7.7.12
   D-galactopyranose 1-phosphate + UDPglucose ⇌ D-Glucose 1-phosphate + UDP-D-galactose(2-)  (cytoplasm)

6. UTP-Glucose-1-Phosphate Uridylyltransferase (GALU), EC 2.7.7.9
   D-Glucose 1-phosphate + proton + UTP ⇌ Diphosphate + UDPglucose  (cytoplasm)
   Genes: Longibaculum_muris_DSM_29487__.RAST.CDS.3143